Amplification of signal from the kinetochores

Organism: Canis familiaris
Source: Reactome R-CFA-141424

Inferred computationally, by protein orthology, from the curated human pathway; names of forms and residue numbers follow that pathway's proteins.

PMID: 14593737

Part of: Mitotic Spindle Checkpoint
Sub-pathways:
- Amplification of signal from unattached kinetochores via a MAD2 inhibitory signal

Members (sub-pathways included) (91): A0A8I3MHE3, A0A8I3Q4U6, AFMID, AHCTF1, AURKB, BUB1, BUB1B, BUB3, CDC20, CDCA8, CENPA, CENPC, CENPE, CENPF, CENPH, CENPI, CENPK, CENPL, CENPM, CENPN, CENPO, CENPP, CENPQ, CENPS, CENPT, CENPU, CHADL, CKAP5, CLASP1, CLASP2, CLIP1, DSN1, DYNC1H1, DYNC1I1, DYNC1I2, DYNC1LI1, DYNC1LI2, DYNLL1, DYNLL2, ERCC6L, INCENP, ITGB3BP, KIF18A, KIF2B, KIF2C, KNL1, KNTC1, MAD1L1, MAD2L1, MAPRE1, MIS12, NDC80, NDE1, NDEL1, NSL1, NUDC, NUF2, NUP107, NUP133, NUP160, NUP37, NUP43, NUP85, NUP98, PAFAH1B1, PLK1, PPP1CC, PPP2CA, PPP2CB, PPP2R1A, PPP2R1B, PPP2R5A, PPP2R5B, PPP2R5C, PPP2R5D, PPP2R5E, RANBP2, RCC2, SEC13, SGO1, SGO2, SKA1, SKA2, SPC24, SPC25, SPDL1, TAOK1, XPO1, ZW10, ZWILCH, ZWINT